Organism: Mus caroli. Proteins placed by automatic annotation (unreviewed entries).

Member: diphthine--ammonia ligase (EC 6.3.1.14). Genes: Dph6 (A0A6P5PCH9)
  diphthine-[translation elongation factor 2] + NH4(+) + ATP = diphthamide-[translation elongation factor 2] + AMP + diphosphate + H(+) [RHEA:19753]
Member: 2-(3-amino-3-carboxypropyl)histidine synthase (EC 2.5.1.108). Genes: Dph1 (A0A6P5QQ70)
  L-histidyl-[translation elongation factor 2] + S-adenosyl-L-methionine = 2-[(3S)-amino-3-carboxypropyl]-L-histidyl-[translation elongation factor 2] + S-methyl-5'-thioadenosine + H(+) [RHEA:36783]
Member: diphthine methyl ester synthase (EC 2.1.1.314). Genes: Dph5 (A0A6P5PHA4)
  2-[(3S)-amino-3-carboxypropyl]-L-histidyl-[translation elongation factor 2] + 4 S-adenosyl-L-methionine = diphthine methyl ester-[translation elongation factor 2] + 4 S-adenosyl-L-homocysteine + 3 H(+) [RHEA:42652]
Other members. Genes: Dph2 (A0A6P5PPV0)

Pathway: peptidyl-diphthamide biosynthesis (protein modification) in Mus caroli.
